Dimethylallyl diphosphate biosynthesis in Caenispirillum salinarum AK4

Class: Isoprenoid biosynthesis. Proteins placed by automatic annotation (unreviewed entries).

Sub-pathway: dimethylallyl diphosphate from (2E)-4-hydroxy-3-methylbutenyl diphosphate
Step 1 of 1: 4-hydroxy-3-methylbut-2-enyl diphosphate reductase (EC 1.17.7.4). Genes: ispH (C882_0812, K9HJ28), ispH (C882_2386, K9HPU8)
  isopentenyl diphosphate + 2 oxidized [2Fe-2S]-[ferredoxin] + H2O = (2E)-4-hydroxy-3-methylbut-2-enyl diphosphate + 2 reduced [2Fe-2S]-[ferredoxin] + 2 H(+) [RHEA:24488]
  dimethylallyl diphosphate + 2 oxidized [2Fe-2S]-[ferredoxin] + H2O = (2E)-4-hydroxy-3-methylbut-2-enyl diphosphate + 2 reduced [2Fe-2S]-[ferredoxin] + 2 H(+) [RHEA:24825]
